Organism: Wenjunlia vitaminophila. Proteins placed by automatic annotation (unreviewed entries).

Sub-pathway: pyridoxine 5'-phosphate from D-erythrose 4-phosphate
Step 3 of 5: phosphoserine transaminase (EC 2.6.1.52). Genes: serC (AQ490_17695, A0A0T6LVF3)
  O-phospho-L-serine + 2-oxoglutarate = 3-phosphooxypyruvate + L-glutamate [RHEA:14329]
  4-(phosphooxy)-L-threonine + 2-oxoglutarate = (R)-3-hydroxy-2-oxo-4-phosphooxybutanoate + L-glutamate [RHEA:16573]

Pathway: pyridoxine 5'-phosphate biosynthesis (cofactor biosynthesis) in Wenjunlia vitaminophila.
